Organism: Photobacterium frigidiphilum. Proteins placed by automatic annotation (unreviewed entries).

Sub-pathway: L-leucine from 3-methyl-2-oxobutanoate
Step 1 of 4: 2-isopropylmalate synthase (EC 2.3.3.13). Genes: leuA (C9J12_13655, A0A2T3JG27)
  3-methyl-2-oxobutanoate + acetyl-CoA + H2O = (2S)-2-isopropylmalate + CoA + H(+) [RHEA:21524]
Step 2 of 4: 3-isopropylmalate dehydratase (EC 4.2.1.33). Genes: leuC (C9J12_13665, A0A2T3JG11), leuD (C9J12_13670, A0A2T3JG49)
  (2R,3S)-3-isopropylmalate = (2S)-2-isopropylmalate [RHEA:32287]
Step 3 of 4: 3-isopropylmalate dehydrogenase (EC 1.1.1.85). Genes: leuB (C9J12_13660, A0A2T3JG36)
  (2R,3S)-3-isopropylmalate + NAD(+) = 4-methyl-2-oxopentanoate + CO2 + NADH [RHEA:32271]
Step 4 of 4: branched-chain-amino-acid transaminase (EC 2.6.1.42). Genes: ilvE (C9J12_16045, A0A2T3JEA4)
  L-isoleucine + 2-oxoglutarate = (S)-3-methyl-2-oxopentanoate + L-glutamate [RHEA:24801]
  L-valine + 2-oxoglutarate = 3-methyl-2-oxobutanoate + L-glutamate [RHEA:24813]
  L-leucine + 2-oxoglutarate = 4-methyl-2-oxopentanoate + L-glutamate [RHEA:18321]

Pathway: L-leucine biosynthesis (amino-acid biosynthesis) in Photobacterium frigidiphilum.
